Pentose phosphate pathway in Tropheryma whipplei str. Twist

Class: Carbohydrate degradation. Proteins placed by automatic annotation (unreviewed entries).

Sub-pathway: D-glyceraldehyde 3-phosphate and beta-D-fructose 6-phosphate from D-ribose 5-phosphate and D-xylulose 5-phosphate (non-oxidative stage)
Step 2 of 3: transaldolase (EC 2.2.1.2). Genes: tal (TWT_341, Q83GF6)
  D-sedoheptulose 7-phosphate + D-glyceraldehyde 3-phosphate = D-erythrose 4-phosphate + beta-D-fructose 6-phosphate [RHEA:17053]

Sub-pathway: D-ribulose 5-phosphate from D-glucose 6-phosphate (oxidative stage)
Step 1 of 3: glucose-6-phosphate dehydrogenase (NADP(+)) (EC 1.1.1.49); glucose-6-phosphate dehydrogenase [NAD(P)(+)] (EC 1.1.1.363). Genes: zwf (TWT_343, Q83GF4)
  D-glucose 6-phosphate + NADP(+) = 6-phospho-D-glucono-1,5-lactone + NADPH + H(+) [RHEA:15841]
Step 2 of 3: 6-phosphogluconolactonase (EC 3.1.1.31). Genes: devB (TWT_308, Q83GH9)
  6-phospho-D-glucono-1,5-lactone + H2O = 6-phospho-D-gluconate + H(+) [RHEA:12556]
Step 3 of 3: phosphogluconate dehydrogenase (NADP(+)-dependent, decarboxylating) (EC 1.1.1.44). Genes: gnd (TWT_492, Q83G38)
  6-phospho-D-gluconate + NADP(+) = D-ribulose 5-phosphate + CO2 + NADPH [RHEA:10116]
